AMP biosynthesis via salvage pathway in Halocalculus aciditolerans

Class: Purine metabolism. Proteins placed by automatic annotation (unreviewed entries).

Sub-pathway: AMP from ADP
Step 1 of 1: adenylate kinase (EC 2.7.4.3). Genes: adk (GCM10009039_06400, A0A830F8Y1)
  AMP + ATP = 2 ADP [RHEA:12973]
